Purine metabolism in Pseudoflavonifractor sp. An184 (metagenomic species pangenome msp_0545)
Subsystem of Gut microbiome atlas model msp_0545, a genome-scale metabolic model of Pseudoflavonifractor sp. An184 (metagenomic species pangenome msp_0545). It holds 64 reactions.
The model file names no subsystems; reactions are grouped by the subsystem or pathway that their identifiers have in BiGG, VMH, KEGG or MetaCyc, so a group may be only a fragment of its pathway.

1. ATP phosphohydrolase (protein-secreting), EC 3.6.1.3, 3.6.1.5, 3.6.1.8, 3.6.1.15, 3.6.3.1, 3.6.3.2, 3.6.3.3, 3.6.3.4, 3.6.3.5, 3.6.3.6, 3.6.3.7, 3.6.3.8, 3.6.3.9, 3.6.3.10, 3.6.3.11, 3.6.3.12, 3.6.3.14, 3.6.3.15, 3.6.3.16, 3.6.3.17, 3.6.3.18, 3.6.3.19, 3.6.3.20, 3.6.3.21, 3.6.3.22, 3.6.3.23, 3.6.3.24, 3.6.3.25, 3.6.3.26, 3.6.3.27, 3.6.3.28, 3.6.3.29, 3.6.3.30, 3.6.3.31, 3.6.3.32, 3.6.3.33, 3.6.3.34, 3.6.3.35, 3.6.3.36, 3.6.3.37, 3.6.3.38, 3.6.3.39, 3.6.3.40, 3.6.3.41, 3.6.3.42, 3.6.3.43, 3.6.3.44, 3.6.3.46, 3.6.3.47, 3.6.3.48, 3.6.3.49, 3.6.3.50, 3.6.3.51, 3.6.3.52, 3.6.3.53, 3.6.4.1, 3.6.4.2, 3.6.4.3, 3.6.4.4, 3.6.4.5, 3.6.4.6, 3.6.4.7, 3.6.4.8, 3.6.4.9, 3.6.4.10, 3.6.4.11, 3.6.1.-
   H2O + ATP -> ADP + Phosphate + H+  (cytosol)

2. ATP pyrophosphate-lyase (cyclizing), EC 4.6.1.1
   ATP -> PPi + cAMP  (cytosol)

3. ATP:AMP phosphotransferase, EC 2.7.4.3
   ATP + AMP <-> 2 ADP  (cytosol)

4. AMP phosphoribohydrolase, EC 3.2.2.4
   H2O + AMP <-> ribose-5-phosphate + Adenine  (cytosol)

5. AMP:pyrophosphate phosphoribosyltransferase, EC 2.4.2.7, 2.4.2.8
   PRPP + Adenine -> PPi + AMP  (cytosol)

6. Adenine aminohydrolase, EC 3.5.4.2
   H2O + H+ + Adenine -> NH3 + HYXN  (cytosol)

7. IMP:pyrophosphate phosphoribosyltransferase, EC 2.4.2.8
   PRPP + HYXN -> PPi + IMP  (cytosol)

8. Inosine 5'-monophosphate phosphohydrolase, EC 3.1.3.5, 3.1.3.5
   H2O + IMP -> Phosphate + H+ + Inosine  (cytosol)

9. inosine:orthophosphate ribosyltransferase, EC 2.4.2.1, 2.4.2.15
   Phosphate + H+ + Inosine <-> HYXN + Ribose 1-phosphate  (cytosol)

10. Xanthine:NAD+ oxidoreductase, EC 1.17.1.4, 1.1.1.204
   H2O + NAD + HYXN <-> NADH + H+ + XAN  (cytosol)

11. xanthine:NAD+ oxidoreductase, EC 1.17.1.4, 1.1.1.204
   H2O + NAD + XAN -> NADH + H+ + Urate  (cytosol)

12. XMP:pyrophosphate phosphoribosyltransferase, EC 2.4.2.22, 2.4.2.8
   PRPP + XAN -> PPi + XMP  (cytosol)

13. IMP:NAD+ oxidoreductase, EC 1.1.1.205
   H2O + NAD + IMP <-> NADH + H+ + XMP  (cytosol)

14. Xanthosine-5'-phosphate:ammonia ligase (AMP-forming), EC 6.3.4.1, 6.3.5.2
   ATP + NH3 + XMP <-> PPi + AMP + H+ + GMP  (cytosol)

15. ATP:(d)GMP phosphotransferase, EC 2.7.4.8
   ATP + GMP <-> ADP + GDP  (cytosol)

16. Guanosine 5'-monophosphate phosphohydrolase, EC 3.1.3.5, 3.1.3.5
   H2O + GMP -> Phosphate + H+ + Guanosine  (cytosol)

17. guanosine:orthophosphate ribosyltransferase, EC 2.4.2.1, 2.4.2.15
   Phosphate + H+ + Guanosine <-> Guanine + Ribose 1-phosphate  (cytosol)

18. GMP:pyrophosphate phosphoribosyltransferase, EC 2.4.2.7, 2.4.2.8, 2.4.2.22
   PRPP + Guanine -> PPi + GMP  (cytosol)

19. Deoxyguanosine:orthophosphate ribosyltransferase, EC 2.4.2.1, 2.4.2.4
   Phosphate + H+ + Deoxyguanosine <-> Guanine + deoxyribose-1-phosphate  (cytosol)

20. Deoxyadenosine:orthophosphate ribosyltransferase, EC 2.4.2.1, 2.4.2.4
   Phosphate + H+ + Deoxyadenosine <-> Adenine + deoxyribose-1-phosphate  (cytosol)

21. Adenosine:orthophosphate ribosyltransferase, EC 2.4.2.1
   Phosphate + H+ + Adenosine <-> Adenine + Ribose 1-phosphate  (cytosol)

22. Xanthosine:orthophosphate ribosyltransferase, EC 2.4.2.1
   Phosphate + H+ + Xanthosine <-> XAN + Ribose 1-phosphate  (cytosol)

23. Deoxyinosine:orthophosphate ribosyltransferase, EC 2.4.2.1, 2.4.2.4
   Phosphate + H+ + Deoxyinosine <-> HYXN + deoxyribose-1-phosphate  (cytosol)

24. Xanthosine-5'-phosphate:L-glutamine amido-ligase (AMP-forming), EC 6.3.5.2
   H2O + ATP + L-Glutamine + XMP -> PPi + AMP + L-Glutamate + H+ + GMP  (cytosol)

25. Xanthosine 5'-phosphate phosphohydrolase, EC 3.1.3.5, 3.1.3.5
   H2O + XMP -> Phosphate + H+ + Xanthosine  (cytosol)

26. IMP 1,2-hydrolase (decyclizing), EC 3.5.4.10
   H2O + IMP <-> FAICAR  (cytosol)

27. IMP:L-aspartate ligase (GDP-forming), EC 6.3.4.4
   GTP + L-Aspartate + IMP <-> Phosphate + GDP + 2 H+ + Adenylosuccinate  (cytosol)

28. N6-(1,2-Dicarboxyethyl)AMP AMP-lyase, EC 4.3.2.2
   Adenylosuccinate <-> AMP + Fumarate  (cytosol)

29. 1-(5'-Phosphoribosyl)-5-amino-4-(N-succinocarboxamide)-imidazole, EC 4.3.2.2
   SAICAR <-> Fumarate + AICAR  (cytosol)

30. 10-Formyltetrahydrofolate:5'-phosphoribosyl-5-amino-4-, EC 2.1.2.3
   10-Formyltetrahydrofolate + AICAR -> Tetrahydrofolate + FAICAR  (cytosol)

31. Adenosine 5'-monophosphate phosphohydrolase, EC 3.1.3.5, 3.1.3.5
   H2O + AMP -> Phosphate + H+ + Adenosine  (cytosol)

32. Guanosine 5'-triphosphate pyrophosphohydrolase, EC 3.6.1.8, 3.6.1.19
   H2O + GTP -> PPi + GMP  (cytosol)

33. ATP:GTP 3'-pyrophosphotransferase, EC 2.7.6.5
   ATP + GTP -> AMP + Guanosine 5'-triphosphate,3'-diphosphate  (cytosol)

34. Guanosine 3'-diphosphate 5'-triphosphate 5'-phosphohydrolase, EC 3.6.1.11, 3.6.1.40
   H2O + Guanosine 5'-triphosphate,3'-diphosphate -> Phosphate + H+ + Guanosine 3',5'-bis(diphosphate)  (cytosol)

35. GTP:pyruvate O2-phosphotransferase, EC 2.7.1.40
   GDP + Phosphoenolpyruvate -> Pyruvate + GTP  (cytosol)

36. GTP pyrophosphate-lyase (cyclizing), EC 4.6.1.1, 4.6.1.2
   GTP -> PPi + cGMP  (cytosol)

37. Inosine 5'-triphosphate pyrophosphohydrolase, EC 3.6.1.8, 3.6.1.19
   H2O + ITP -> PPi + IMP  (cytosol)

38. ADPribose ribophosphohydrolase, EC 3.6.1.13
   H2O + ADPribose -> AMP + ribose-5-phosphate  (cytosol)

39. 5-Phosphoribosylamine:pyrophosphate phosphoribosyltransferase, EC 2.4.2.14
   H2O + L-Glutamine + PRPP -> PPi + L-Glutamate + 5-Phosphoribosylamine  (cytosol)

40. 5-Phospho-D-ribosylamine:glycine ligase (ADP-forming), EC 6.3.4.13
   ATP + Glycine + 5-Phosphoribosylamine -> ADP + Phosphate + H+ + GAR  (cytosol)

41. 10-Formyltetrahydrofolate:5'-phosphoribosylglycinamide, EC 2.1.2.2
   10-Formyltetrahydrofolate + GAR -> H+ + Tetrahydrofolate + N-Formyl-GAR  (cytosol)

42. 5'-Phosphoribosylformylglycinamide:L-glutamine amido-ligase, EC 6.3.5.3
   H2O + ATP + L-Glutamine + N-Formyl-GAR -> ADP + Phosphate + L-Glutamate + H+ + 5'-Phosphoribosylformylglycinamidine  (cytosol)

43. 2-(Formamido)-N1-(5-phosphoribosyl)acetamidine cyclo-ligase, EC 6.3.3.1
   ATP + 5'-Phosphoribosylformylglycinamidine <-> ADP + Phosphate + H+ + AIR  (cytosol)

44. allantoate amidinohydrolase (decarboxylating), EC 3.5.3.9
   H2O + 2 H+ + Allantoate -> CO2 + NH3 + Ureidoglycine  (cytosol)

45. XTP pyrophosphohydrolase, EC 3.6.1.19
   H2O + XTP -> PPi + XMP  (cytosol)

46. 2'-Deoxyinosine-5'-triphosphate pyrophosphohydrolase, EC 3.6.1.19
   H2O + dITP -> PPi + dIMP  (cytosol)

47. 2',3'-Cyclic AMP 3'-nucleotidohydrolase, EC 3.1.4.16
   H2O + 2',3'-Cyclic AMP -> 3'-AMP  (cytosol)

48. 3'-Adenosine monophosphate phosphohydrolase, EC 3.1.3.6
   H2O + 3'-AMP -> Phosphate + H+ + Adenosine  (cytosol)

49. 1-(5'-Phosphoribosyl)-5-amino-4-imidazolecarboxamide:pyrophosphate, EC 2.4.2.7
   PRPP + 5-Amino-4-imidazolecarboxyamide -> PPi + AICAR  (cytosol)

50. 1-(5-Phosphoribosyl)-5-amino-4-carboxyimidazole:L-aspartate ligase, EC 6.3.2.6
   ATP + L-Aspartate + 5'-Phosphoribosyl-4-carboxy-5-aminoimidazole -> ADP + Phosphate + 2 H+ + SAICAR  (cytosol)

51. 2',3'-Cyclic GMP 3'-nucleotidohydrolase, EC 3.1.4.16
   H2O + 2',3'-Cyclic GMP -> Gp  (cytosol)

52. Guanosine 3'-phosphate phosphohydrolase, EC 3.1.3.6
   H2O + Gp -> Phosphate + H+ + Guanosine  (cytosol)

53. 5-carboxyamino-1-(5-phospho-D-ribosyl)imidazole carboxymutase, EC 5.4.99.18
   5'-Phosphoribosyl-4-carboxy-5-aminoimidazole -> H+ + 5-phosphoribosyl-5-carboxyaminoimidazole  (cytosol)

54. Ribonucleotide reductase: GDP, EC 1.17.4.1
   GDP + trdrd -> H2O + dGDP + trdox  (cytosol)

55. dATP:pyruvate O2-phosphotransferase, EC 2.7.1.40
   Phosphoenolpyruvate + dGDP -> Pyruvate + dGTP  (cytosol)

56. 2'-Deoxyguanosine 5'-triphosphate pyrophosphohydrolase, EC 3.6.1.19
   H2O + dGTP -> PPi + dGMP  (cytosol)

57. 2'-Deoxyguanosine 5'-monophosphate phosphohydrolase, EC 3.1.3.5, 3.1.3.5
   H2O + dGMP -> Phosphate + H+ + Deoxyguanosine  (cytosol)

58. dGTP triphosphohydrolase, EC 3.1.5.1
   H+ + Deoxyguanosine + Triphosphate -> H2O + dGTP  (cytosol)

59. ATP:(d)GMP phosphotransferase, EC 2.7.4.12, 2.7.4.8
   ATP + dGMP <-> ADP + dGDP  (cytosol)

60. Ribonucleotide reductase: GTP, EC 1.17.4.2
   GTP + trdrd -> H2O + dGTP + trdox  (cytosol)

61. Urea amidohydrolase, EC 3.5.1.5
   H2O + 2 H+ + Urea -> CO2 + 2 NH3  (cytosol)

62. (-)-Ureidoglycolate urea-lyase, EC 4.3.2.3
   Ureidoglycolate -> Glyoxalate + Urea  (cytosol)

63. (S)-Ureidoglycolate:NAD+ oxidoreductase, EC 1.1.1.154
   NADH + H+ + Oxalurate -> NAD + Ureidoglycolate  (cytosol)

64. (S)-Ureidoglycolate:NADP+ oxidoreductase, EC 1.1.1.154
   NADP + Ureidoglycolate <-> NADPH + H+ + Oxalurate  (cytosol)